Organism: Acidaminococcus intestini RyC-MR95. Proteins placed by automatic annotation (unreviewed entries).

Sub-pathway: N(1)-(5-phospho-D-ribosyl)glycinamide from 5-phospho-alpha-D-ribose 1-diphosphate
Step 1 of 2: amidophosphoribosyltransferase (EC 2.4.2.14). Genes: purF (Acin_1070, G4Q6Z7)
  5-phospho-beta-D-ribosylamine + L-glutamate + diphosphate = 5-phospho-alpha-D-ribose 1-diphosphate + L-glutamine + H2O [RHEA:14905]
Step 2 of 2: phosphoribosylamine--glycine ligase (EC 6.3.4.13). Genes: purD (Acin_1074, G4Q7G1)
  5-phospho-beta-D-ribosylamine + glycine + ATP = N(1)-(5-phospho-beta-D-ribosyl)glycinamide + ADP + phosphate + H(+) [RHEA:17453]

Sub-pathway: N(2)-formyl-N(1)-(5-phospho-D-ribosyl)glycinamide from N(1)-(5-phospho-D-ribosyl)glycinamide (10-formyl THF route)
Step 1 of 1: phosphoribosylglycinamide formyltransferase 1 (EC 2.1.2.2). Genes: purN (Acin_1072, G4Q6Z9)
  N(1)-(5-phospho-beta-D-ribosyl)glycinamide + (6R)-10-formyltetrahydrofolate = N(2)-formyl-N(1)-(5-phospho-beta-D-ribosyl)glycinamide + (6S)-5,6,7,8-tetrahydrofolate + H(+) [RHEA:15053]

Sub-pathway: 5-amino-1-(5-phospho-D-ribosyl)imidazole from N(2)-formyl-N(1)-(5-phospho-D-ribosyl)glycinamide
Step 2 of 2: phosphoribosylformylglycinamidine cyclo-ligase (EC 6.3.3.1). Genes: purM (Acin_1071, G4Q6Z8)
  2-formamido-N(1)-(5-O-phospho-beta-D-ribosyl)acetamidine + ATP = 5-amino-1-(5-phospho-beta-D-ribosyl)imidazole + ADP + phosphate + H(+) [RHEA:23032]

Sub-pathway: 5-amino-1-(5-phospho-D-ribosyl)imidazole-4-carboxylate from 5-amino-1-(5-phospho-D-ribosyl)imidazole (N5-CAIR route)
Step 2 of 2: 5-(carboxyamino)imidazole ribonucleotide mutase (EC 5.4.99.18). Genes: purE (Acin_1069, G4Q6Z6)
  5-carboxyamino-1-(5-phospho-D-ribosyl)imidazole + H(+) = 5-amino-1-(5-phospho-D-ribosyl)imidazole-4-carboxylate [RHEA:13193]

Sub-pathway: 5-amino-1-(5-phospho-D-ribosyl)imidazole-4-carboxamide from 5-amino-1-(5-phospho-D-ribosyl)imidazole-4-carboxylate
Step 1 of 2: phosphoribosylaminoimidazolesuccinocarboxamide synthase (EC 6.3.2.6). Genes: purC (Acin_0705, G4Q4M7)
  5-amino-1-(5-phospho-D-ribosyl)imidazole-4-carboxylate + L-aspartate + ATP = (2S)-2-[5-amino-1-(5-phospho-beta-D-ribosyl)imidazole-4-carboxamido]succinate + ADP + phosphate + 2 H(+) [RHEA:22628]
Step 2 of 2: adenylosuccinate lyase (EC 4.3.2.2). Genes: purB (Acin_2411, G4Q7T3)
  N(6)-(1,2-dicarboxyethyl)-AMP = fumarate + AMP [RHEA:16853]
  (2S)-2-[5-amino-1-(5-phospho-beta-D-ribosyl)imidazole-4-carboxamido]succinate = 5-amino-1-(5-phospho-beta-D-ribosyl)imidazole-4-carboxamide + fumarate [RHEA:23920]

Pathway: IMP biosynthesis via de novo pathway (purine metabolism) in Acidaminococcus intestini RyC-MR95.
